# DNA damage response > DNA damage sensing and signalling > DNA damage checkpoint activation > ATR-ATRIP DNA damage sensor complex

Organism: Quercus lobata
Source: MapMan bin assignment (PLAZA 5.0)

DNA damage response > DNA damage sensing and signalling > DNA damage checkpoint activation > ATR-ATRIP DNA damage sensor complex > kinase component ATR (1):
- QL11p052553

DNA damage response > DNA damage sensing and signalling > DNA damage checkpoint activation > ATR-ATRIP DNA damage sensor complex > kinase co-activator component ATRIP (1):
QL12p000198

Identifier: 14.1.3.1
Parent bin: DNA damage response > DNA damage sensing and signalling > DNA damage checkpoint activation
Child terms with annotated genes: DNA damage response > DNA damage sensing and signalling > DNA damage checkpoint activation > ATR-ATRIP DNA damage sensor complex > kinase component ATR (1); DNA damage response > DNA damage sensing and signalling > DNA damage checkpoint activation > ATR-ATRIP DNA damage sensor complex > kinase co-activator component ATRIP (1)
